Cytoskeleton organisation > microfilament network > myosin microfilament-based motor protein activities > myosin receptor (MyoB)
Aegilops tauschii, MapMan bin assignment (PLAZA 5.0)

Identifier: 20.2.4.3
Parent bin: Cytoskeleton organisation > microfilament network > myosin microfilament-based motor protein activities

Genes assigned to this bin (6):
AET1Gv20345900 AET3Gv20724900 AET4Gv20082400 AET4Gv20553300 AET4Gv20682500 AET5Gv21028900
